TCA cycle variation V (plant)

Organism: Zea mays CML52
Source: MaizeGDB_E2P2_CML52 E2P2 pathway table (computationally predicted pathway/genome database)

Reactions in order:
1. (S)-malate + NAD+ => pyruvate + CO2 + NADH (EC 1.1.1.38; 1.1.1.39-RXN)
   enzyme: malate dehydrogenase (oxaloacetate-decarboxylating), encoded by Zm00019ab310150
   follows step 10
2. pyruvate + coenzyme A + NAD+ => acetyl-CoA + CO2 + NADH (EC 1.2.1; PYRUVDEH-RXN)
   no enzyme is linked to this step in the database
3. acetyl-CoA + H2O + oxaloacetate => citrate + coenzyme A + H+ (EC 2.3.3.3, 2.3.3.16, 2.3.3.1; CITSYN-RXN)
   enzyme: citrate (Re)-synthase, encoded by Zm00019ab196290, Zm00019ab196300, Zm00019ab226290, Zm00019ab229170
   follows step 11
4. citrate <=> cis-aconitate + H2O (EC 4.2.1.3; ACONITATEDEHYDR-RXN)
   no enzyme is linked to this step in the database
5. cis-aconitate + H2O <=> D-threo-isocitrate (EC 4.2.1.3; ACONITATEHYDR-RXN)
   no enzyme is linked to this step in the database
6. NAD+ + D-threo-isocitrate => 2-oxoglutarate + NADH + CO2 (EC 1.1.1.286, 1.1.1.41; ISOCITRATE-DEHYDROGENASE-NAD+-RXN)
   enzyme: isocitrate--homoisocitrate dehydrogenase, encoded by Zm00019ab124300, Zm00019ab173620, Zm00019ab238540, Zm00019ab320660, Zm00019ab411390
7. 2-oxoglutarate + coenzyme A + NAD+ => succinyl-CoA + CO2 + NADH (EC 1.2.1.105; 2OXOGLUTARATEDEH-RXN)
   no enzyme is linked to this step in the database
8. succinyl-CoA + ADP + phosphate <=> succinate + coenzyme A + ATP (EC 6.2.1.5; SUCCCOASYN-RXN)
   enzyme: succinate--CoA ligase (ADP-forming), encoded by Zm00019ab104540, Zm00019ab174850, Zm00019ab237070, Zm00019ab313560, Zm00019ab429950
9. a ubiquinone + succinate [in] => a ubiquinol + fumarate [in] (EC 1.3.5.1; SUCCINATE-DEHYDROGENASE-UBIQUINONE-RXN; location: inner membrane (sensu Gram-negative Bacteria))
   enzyme: succinate dehydrogenase, encoded by Zm00019ab039640, Zm00019ab044080, Zm00019ab048590, Zm00019ab054030, Zm00019ab056150, Zm00019ab069720, Zm00019ab094210, Zm00019ab095570, Zm00019ab114530, Zm00019ab163720, Zm00019ab165510, Zm00019ab201620, Zm00019ab209070, Zm00019ab211150, Zm00019ab219070, Zm00019ab251080, Zm00019ab278990, Zm00019ab279060, Zm00019ab287410, Zm00019ab325700, Zm00019ab344180, Zm00019ab362410, Zm00019ab424670, Zm00019ab436000, Zm00019ab443160
10. fumarate + H2O <=> (S)-malate (EC 4.2.1.2; FUMHYDR-RXN)
   enzyme: fumarate hydratase, encoded by Zm00019ab016400, Zm00019ab156150, Zm00019ab169550, Zm00019ab296550
11. (S)-malate + NAD+ <=> oxaloacetate + NADH + H+ (EC 1.1.1.37; MALATE-DEH-RXN)
   enzyme: (S)-malate dehydrogenase (NAD(+), oxaloacetate-forming), encoded by Zm00019ab040520, Zm00019ab045240, Zm00019ab057550, Zm00019ab072440, Zm00019ab128460, Zm00019ab149080, Zm00019ab169500, Zm00019ab178060, Zm00019ab211670, Zm00019ab284510, Zm00019ab292390, Zm00019ab316180, Zm00019ab331660

Genes (57): Zm00019ab310150, Zm00019ab196290, Zm00019ab196300, Zm00019ab226290, Zm00019ab229170, Zm00019ab124300, Zm00019ab173620, Zm00019ab238540, Zm00019ab320660, Zm00019ab411390, Zm00019ab104540, Zm00019ab174850, Zm00019ab237070, Zm00019ab313560, Zm00019ab429950, Zm00019ab039640, Zm00019ab044080, Zm00019ab048590, Zm00019ab054030, Zm00019ab056150, Zm00019ab069720, Zm00019ab094210, Zm00019ab095570, Zm00019ab114530, Zm00019ab163720, Zm00019ab165510, Zm00019ab201620, Zm00019ab209070, Zm00019ab211150, Zm00019ab219070, Zm00019ab251080, Zm00019ab278990, Zm00019ab279060, Zm00019ab287410, Zm00019ab325700, Zm00019ab344180, Zm00019ab362410, Zm00019ab424670, Zm00019ab436000, Zm00019ab443160, Zm00019ab016400, Zm00019ab156150, Zm00019ab169550, Zm00019ab296550, Zm00019ab040520, Zm00019ab045240, Zm00019ab057550, Zm00019ab072440, Zm00019ab128460, Zm00019ab149080, Zm00019ab169500, Zm00019ab178060, Zm00019ab211670, Zm00019ab284510, Zm00019ab292390, Zm00019ab316180, Zm00019ab331660

Identifier: PWYQT-4481
Synonyms: TCA; TCA cycle -- aerobic respiration; tricarboxylic acid cycle; citric acid cycle
Pathway class: TCA cycle
Linked pathways: pyruvate -> glycolysis IV (plant cytosol)
Evidence in the reference record: experimental
References: PMID 18223148, 20133948, 20528775, 16659908, 4337262, 7294802, 4318476

Summary (from the reference record of this pathway):
General Background The TCA pathway is a catabolic pathway of aerobic respiration. It generates energy and reducing power. Respiration is an ATP-generating process in which compounds act as electron donors through a chain of electron transfer to electron acceptors. Aerobic respiration uses oxygen as the final acceptor. Anaerobic respiration uses several organic compounds as acceptors such as fumarate, nitrate and hydrogen. During the chain of electron transfer, protons (H+) are transported outside the cytoplasmic membrane, generating a proton motive force (PMF). Upon passage of protons back into the cytoplasm, the PMF energy is captured as ATP, catalyzed by a multisubunit ATPase [PMID 15134745]. About This Pathway One of the main differences between the eukaryotic TCA cycles (including the one described in this pathway) and the prokaryotic TCA cycle is that the later contains an alternative route between malate and oxaloacetate, catalyzed by the enzyme malate:quinone oxidoreductase (EC 1.1.99.16). That enzyme is found in some bacteria, but is absence from most eukaryotes, in which the reaction is catalyzed only by the mitochondrial malate dehydrogenase (EC 1.1.1.37). Another difference concerns the enzyme isocitrate dehydrogenase. Prokaryotes possess only an isocitrate dehydrogenase (NADP-dependent) form, which supports both respiration via the TCA cycle and glutamate biosynthesis for anabolic reactions. Eukaryotes, on the other hand, have two types of the enzyme - NADP-dependent forms (EC 1.1.1.42) and NAD-dependent forms (EC 1.1.1.41). It has been shown that the NADP-dependent enzymes are involved primarily in glutamate biosynthesis, while the NAD-dependent enzymes are involved in respiration [PMID 2198251]. This pathway has an additional reaction which distinguishes it from the standard eukaryotic TCA cycle. In the other eukaryotic pathway, and also shown here, malate can cycle through the pathway first by being transformed into oxaloacetate and then citrate through the activities of malate dehydrogenase and citrate synthase. The acetyl-CoA that is used by citrate synthase is typically assumed to be derived from pyruvate that comes from glycolysis. However, in this pathway variant, the NAD-dependent malic enzymes provide an alternative source of pyruvate via oxidative decarboxylation of malate [PMID 18223148, 20528775, 7294802]. The malate is shown here as being derived from the TCA cycle, however, it can also enter the pathway from vacuolar malate reserves [PMID 18223148, 20528775]. Experiments in corn suggest that this alternative source of TCA intermediates may be especially important under conditions of high energy demand when pyruvate transport is limiting. Under these circumstances, malate can be rapidly transported into the mitochondria and can replenish pyruvate supplies [PMID 16659908]. In animal mitochondria, exogenous malate is not readily oxidized [PMID 7294802].
